Organism: Photorhabdus cinerea. Proteins placed by automatic annotation (unreviewed entries).

Sub-pathway: 2-hydroxy-3-oxobutyl phosphate from D-ribulose 5-phosphate
Step 1 of 1: 3,4-dihydroxy-2-butanone-4-phosphate synthase (EC 4.1.99.12). Genes: ribB (C5469_11370, A0A7X5TI97)
  D-ribulose 5-phosphate = (2S)-2-hydroxy-3-oxobutyl phosphate + formate + H(+) [RHEA:18457]

Sub-pathway: 5-amino-6-(D-ribitylamino)uracil from GTP
Step 1 of 4: GTP cyclohydrolase II (EC 3.5.4.25). Genes: ribA (C5469_06550, A0A7X5QCP5)
  GTP + 4 H2O = 2,5-diamino-6-hydroxy-4-(5-phosphoribosylamino)-pyrimidine + formate + 2 phosphate + 3 H(+) [RHEA:23704]
Step 2 of 4: diaminohydroxyphosphoribosylaminopyrimidine deaminase (EC 3.5.4.26); 5-amino-6-(5-phosphoribosylamino)uracil reductase (EC 1.1.1.193). Genes: C5469_10895 (A0A7X5THL7)
  2,5-diamino-6-hydroxy-4-(5-phosphoribosylamino)-pyrimidine + H2O + H(+) = 5-amino-6-(5-phospho-D-ribosylamino)uracil + NH4(+) [RHEA:21868]
  5-amino-6-(5-phospho-D-ribitylamino)uracil + NADP(+) = 5-amino-6-(5-phospho-D-ribosylamino)uracil + NADPH + H(+) [RHEA:17845]

Sub-pathway: riboflavin from 2-hydroxy-3-oxobutyl phosphate and 5-amino-6-(D-ribitylamino)uracil
Step 1 of 2: 6,7-dimethyl-8-ribityllumazine synthase (EC 2.5.1.78). Genes: ribH (C5469_10890, A0A7X5TI72)
  (2S)-2-hydroxy-3-oxobutyl phosphate + 5-amino-6-(D-ribitylamino)uracil = 6,7-dimethyl-8-(1-D-ribityl)lumazine + phosphate + 2 H2O + H(+) [RHEA:26152]
Step 2 of 2: riboflavin synthase (EC 2.5.1.9). Genes: C5469_05835 (A0A7X5QC91)
  2 6,7-dimethyl-8-(1-D-ribityl)lumazine + H(+) = 5-amino-6-(D-ribitylamino)uracil + riboflavin [RHEA:20772]

Pathway: riboflavin biosynthesis (cofactor biosynthesis) in Photorhabdus cinerea.
